One subsystem of EMBL GEMs Enterovibrio calviensis DSM 14347, a genome-scale metabolic model of Enterovibrio calviensis DSM 14347: 3 reactions and 1 gene.
The model file names no subsystems; reactions are grouped by the subsystem or pathway that their identifiers have in BiGG, VMH, KEGG or MetaCyc, so a group may be only a fragment of its pathway.

1. Mannase
   H2O + Mannotetraose => D-Mannose + Mannotriose (beta-1,4)  (cytosol)
   Genes: WP_028024713.1

2. Mannase
   H2O + Mannotriose (beta-1,4) => D-Mannose + Mannobiose (beta-1,4)  (cytosol)
   Genes: WP_028024713.1

3. Mannase
   H2O + Mannobiose (beta-1,4) => 2 D-Mannose  (cytosol)
   Genes: WP_028024713.1

Subsystem: Mannan Metabolism